DTTP biosynthesis in Hyunsoonleella flava

Class: Pyrimidine metabolism. Proteins placed by automatic annotation (unreviewed entries).

Member: thymidylate synthase (EC 2.1.1.45). Genes: thyA (EYD45_11715, A0A4Q9FC64)
  dUMP + (6R)-5,10-methylene-5,6,7,8-tetrahydrofolate = 7,8-dihydrofolate + dTMP [RHEA:12104]
